DNA replication in Methanolacinia petrolearia DSM 11571

Class: Genetic information processing. Proteins placed by automatic annotation (unreviewed entries).

Member: ribonucleoside-diphosphate reductase (EC 1.17.4.1). Genes: Mpet_1095 (E1RKK8)
  a 2'-deoxyribonucleoside 5'-diphosphate + [thioredoxin]-disulfide + H2O = a ribonucleoside 5'-diphosphate + [thioredoxin]-dithiol [RHEA:23252]
